Murein Recycling in Chryseobacterium koreense CCUG 49689
Subsystem of EMBL GEMs Chryseobacterium koreense CCUG 49689, a genome-scale metabolic model of Chryseobacterium koreense CCUG 49689. It holds 17 reactions and 10 genes.
The model file names no subsystems; reactions are grouped by the subsystem or pathway that their identifiers have in BiGG, VMH, KEGG or MetaCyc, so a group may be only a fragment of its pathway.

reaction | equation | compartment | EC | gene rule | PMID
ALAALAD_1: D alanine D alanine dipeptidase | D-Alanyl-D-alanine + H2O => 2 D-Alanine | periplasm | 3.4.13.22 | - | -
ALAGLUE: L-alanyl-gamma-glutamate epimerase | L-alanine-D-glutamate <=> L-alanine-L-glutamate | cytosol | 5.1.1.20 | WP_048498625.1 | -
LALGP: L-alanyl-gamma-L-glutamate peptidase | L-alanine-L-glutamate + H2O => L-Alanine + L-Glutamate | cytosol | 3.4.13.18 | WP_048498889.1 | -
MDDEP3pp: Murein D,D-endopeptidase (murein5px4p) (periplasm) | H2O + Two disacharide linked murein units, pentapeptide crosslinked tetrapeptide (A2pm->D-ala) (middle of chain) => Two linked disacharide pentapeptide and tetrapeptide murein units (uncrosslinked, middle of chain) | periplasm | - | WP_048498874.1 or WP_083993707.1 | -
MDDEP4pp: Murein D,D-endopeptidase (murein4px4px4p) (periplasm) | H2O + Three disacharide linked murein units (tetrapeptide crosslinked tetrapeptide (A2pm->D-ala) & tetrapeptide corsslinked tetrapeptide (A2pm->D-ala)) (middle of chain) => Three disacharide linked murein units (tetrapeptide crosslinked tetrapeptide (A2pm->D-ala), one uncrosslinked tetrapaptide) (middle of chain) | periplasm | - | WP_048498874.1 or WP_083993707.1 | -
MLTGY4pp: Murein lytic transglycosylase (murein4px4p4p) (periplasm) | Three disacharide linked murein units (tetrapeptide crosslinked tetrapeptide (A2pm->D-ala), one uncrosslinked tetrapaptide) (middle of chain) => N-Acetyl-D-glucosamine(anhydrous)N-Acetylmuramyl-tetrapeptide + Two disacharide linked murein units, tetrapeptide corsslinked tetrapeptide (A2pm->D-ala) (middle of chain) | periplasm | - | - | -
AGM4PApp: N-Acetyl-D-glucosamine(anhydrous)N-Acetylmuramyl-tetrapeptide amidase (periplasm) | N-Acetyl-D-glucosamine(anhydrous)N-Acetylmuramyl-tetrapeptide + H2O => L-alanine-D-glutamate-meso-2,6-diaminoheptanedioate-D-alanine + N-Acetyl-D-glucosamine(anhydrous)N-Acetylmuramic acid | periplasm | - | WP_048500009.1 | -
4PEPTabcpp: Tetrapeptide (LalaDgluMdapDala) transport via ABC system (periplasm) | ATP [cytosol] + H2O [cytosol] + L-alanine-D-glutamate-meso-2,6-diaminoheptanedioate-D-alanine [periplasm] => L-alanine-D-glutamate-meso-2,6-diaminoheptanedioate-D-alanine [cytosol] + ADP [cytosol] + H+ [cytosol] + Phosphate [cytosol] | several | - | - | -
4PCP: Tetrapeptide L,D-carboxypeptidase | L-alanine-D-glutamate-meso-2,6-diaminoheptanedioate-D-alanine + H2O => L-alanine-D-glutamate-meso-2,6-diaminoheptanedioate + D-Alanine | cytosol | - | WP_048499362.1 | -
UM3PL: UDP-N-acetylmuramate:L-alanyl-gamma-D-glutamyl-meso-diaminopimelate ligase | L-alanine-D-glutamate-meso-2,6-diaminoheptanedioate + ATP + UDP-N-acetylmuramate => ADP + H+ + Phosphate + UDP-N-acetylmuramoyl-L-alanyl-D-gamma-glutamyl-meso-2,6-diaminopimelate | cytosol | - | - | -
UM4PL: UDP-N-acetylmuramate:L-alanyl-gamma-D-glutamyl-meso-diaminopimelate-D-alanine ligase | L-alanine-D-glutamate-meso-2,6-diaminoheptanedioate-D-alanine + ATP + UDP-N-acetylmuramate => ADP + H+ + Phosphate + UDP-N-acetylmuramoyl-L-alanyl-D-gamma-glutamyl-meso-2,6-diaminopimelate-D-alanine | cytosol | - | - | -
UM4PCP: UDP-N-acetylmuramoyl-L-alanyl-D-gamma-glutamyl-meso-2,6-diaminopimelate-D-alanine L,D-carboxypeptidase | H2O + UDP-N-acetylmuramoyl-L-alanyl-D-gamma-glutamyl-meso-2,6-diaminopimelate-D-alanine => D-Alanine + UDP-N-acetylmuramoyl-L-alanyl-D-gamma-glutamyl-meso-2,6-diaminopimelate | cytosol | - | WP_048499362.1 | -
MDDEP1pp: Murein D,D-endopeptidase (murein4px4p) (periplasm) | H2O + Two disacharide linked murein units, tetrapeptide corsslinked tetrapeptide (A2pm->D-ala) (middle of chain) => Two linked disacharide tetrapeptide murein units (uncrosslinked, middle of chain) | periplasm | - | WP_048498874.1 or WP_083993707.1 | -
MLTGY1pp: Murein lytic transglycosylase (murein4p4p) (periplasm) | Two linked disacharide tetrapeptide murein units (uncrosslinked, middle of chain) => 2 N-Acetyl-D-glucosamine(anhydrous)N-Acetylmuramyl-tetrapeptide | periplasm | - | - | -
MLDEP2pp: Murein L,D-endopeptidase (murein5px3p) (periplasm) | H2O + Two disacharide linked murein units, pentapeptide corsslinked tripeptide (A2pm->A2pm) (middle of chain) => Two linked disacharide pentapeptide and tripeptide murein units (uncrosslinked, middle of chain) | periplasm | - | WP_048498620.1 or WP_048499420.1 or WP_048499663.1 or WP_048499838.1 | -
MLTGY2pp: Murein lytic transglycosylase (murein4p3p) (periplasm) | Two linked disacharide tetrapeptide and tripeptide murein units (uncrosslinked, middle of chain) => N-Acetyl-D-glucosamine(anhydrous)N-Acetylmuramyl-tripeptide + N-Acetyl-D-glucosamine(anhydrous)N-Acetylmuramyl-tetrapeptide | periplasm | - | - | -
AGM3PApp: N-Acetyl-D-glucosamine(anhydrous)N-Acetylmuramyl-tripeptide amidase (periplasm) | N-Acetyl-D-glucosamine(anhydrous)N-Acetylmuramyl-tripeptide + H2O => L-alanine-D-glutamate-meso-2,6-diaminoheptanedioate + N-Acetyl-D-glucosamine(anhydrous)N-Acetylmuramic acid | periplasm | - | WP_048500009.1 | -